Organism: Rosa chinensis
Source: RchinensisCyc enzyme list, placed on PMN pathways by enzyme name (computationally predicted pathway/genome database)

Reaction steps:
1. H+ + L-serine => ethanolamine + CO2 (EC 4.1.1)
   no enzyme is linked to this step in the database
2. ethanolamine + ATP => H+ + O-phosphoethanolamine + ADP (EC 2.7.1.82)
   enzyme: ethanolamine kinase, encoded by RcHm_v2.0_Chr2g0088751, RcHm_v2.0_Chr2g0088811, RcHm_v2.0_Chr2g0088821, RcHm_v2.0_Chr2g0088981, RcHm_v2.0_Chr2g0089031, RcHm_v2.0_Chr1g0347241, RcHm_v2.0_Chr1g0327661, RcHm_v2.0_Chr6g0274111, RcHm_v2.0_Chr4g0418131, RcHm_v2.0_Chr2g0110271
3. S-adenosyl-L-methionine + O-phosphoethanolamine => H+ + S-adenosyl-L-homocysteine + N-methylethanolamine phosphate (EC 2.1.1.103)
   enzyme: phosphoethanolamine N-methyltransferase, encoded by RcHm_v2.0_Chr2g0173431, RcHm_v2.0_Chr6g0286861, RcHm_v2.0_Chr6g0287841, RcHm_v2.0_Chr5g0029261, RcHm_v2.0_Chr3g0488691, RcHm_v2.0_Chr4g0393501, RcHm_v2.0_Chr7g0178471, RcHm_v2.0_Chr1g0368331
4. S-adenosyl-L-methionine + N-methylethanolamine phosphate => H+ + N-dimethylethanolamine phosphate + S-adenosyl-L-homocysteine (EC 2.1.1.103)
   no enzyme is linked to this step in the database
5. S-adenosyl-L-methionine + N-dimethylethanolamine phosphate => H+ + phosphocholine + S-adenosyl-L-homocysteine (EC 2.1.1.103)
   no enzyme is linked to this step in the database
6. phosphocholine + H2O => choline + phosphate (EC 3.1.3.75; location: periplasm (sensu Gram-negative Bacteria))
   enzyme: phosphocholine phosphatase, encoded by RcHm_v2.0_Chr6g0310671
7. H+ + phosphocholine + CTP => CDP-choline + diphosphate (EC 2.7.7.15)
   enzyme: CTP:phosphocholine cytidylyltransferase, encoded by RcHm_v2.0_Chr5g0020751, RcHm_v2.0_Chr3g0475161, RcHm_v2.0_Chr1g0346781, RcHm_v2.0_Chr1g0358911, RcHm_v2.0_Chr2g0103211, RcHm_v2.0_Chr2g0153491, RcHm_v2.0_Chr4g0420211, RcHm_v2.0_Chr1g0367521
8. a 1,2-diacyl-sn-glycerol + CDP-choline => a phosphatidylcholine + CMP + H+ (EC 2.7.8.2)
   enzyme: diacylglycerol cholinephosphotransferase, encoded by RcHm_v2.0_Chr2g0135261, RcHm_v2.0_Chr4g0436691
9. a phosphatidylcholine + H2O => a phosphatidate + choline + H+ (EC 3.1.4.4)
   enzyme: phosphatidylcholine cholineesterase, encoded by RcHm_v2.0_Chr3g0456481, RcHm_v2.0_Chr7g0221001, RcHm_v2.0_Chr7g0221011, RcHm_v2.0_Chr2g0088301, RcHm_v2.0_Chr1g0313111, RcHm_v2.0_Chr6g0298001, RcHm_v2.0_Chr6g0299421, RcHm_v2.0_Chr2g0135901, RcHm_v2.0_Chr6g0303711, RcHm_v2.0_Chr1g0351791, RcHm_v2.0_Chr2g0142831, RcHm_v2.0_Chr2g0098271, RcHm_v2.0_Chr4g0423621, RcHm_v2.0_Chr7g0199651, RcHm_v2.0_Chr7g0199691, RcHm_v2.0_Chr7g0199711, RcHm_v2.0_Chr7g0199731
10. S-adenosyl-L-methionine + ethanolamine => H+ + N-monomethylethanolamine + S-adenosyl-L-homocysteine (EC 2.1.1)
11. S-adenosyl-L-methionine + N-monomethylethanolamine => H+ + N-dimethylethanolamine + S-adenosyl-L-homocysteine (EC 2.1.1)
12. S-adenosyl-L-methionine + N-dimethylethanolamine => H+ + choline + S-adenosyl-L-homocysteine (EC 2.1.1)

Genes (46): RcHm_v2.0_Chr2g0088751, RcHm_v2.0_Chr2g0088811, RcHm_v2.0_Chr2g0088821, RcHm_v2.0_Chr2g0088981, RcHm_v2.0_Chr2g0089031, RcHm_v2.0_Chr1g0347241, RcHm_v2.0_Chr1g0327661, RcHm_v2.0_Chr6g0274111, RcHm_v2.0_Chr4g0418131, RcHm_v2.0_Chr2g0110271, RcHm_v2.0_Chr2g0173431, RcHm_v2.0_Chr6g0286861, RcHm_v2.0_Chr6g0287841, RcHm_v2.0_Chr5g0029261, RcHm_v2.0_Chr3g0488691, RcHm_v2.0_Chr4g0393501, RcHm_v2.0_Chr7g0178471, RcHm_v2.0_Chr1g0368331, RcHm_v2.0_Chr6g0310671, RcHm_v2.0_Chr5g0020751, RcHm_v2.0_Chr3g0475161, RcHm_v2.0_Chr1g0346781, RcHm_v2.0_Chr1g0358911, RcHm_v2.0_Chr2g0103211, RcHm_v2.0_Chr2g0153491, RcHm_v2.0_Chr4g0420211, RcHm_v2.0_Chr1g0367521, RcHm_v2.0_Chr2g0135261, RcHm_v2.0_Chr4g0436691, RcHm_v2.0_Chr3g0456481, RcHm_v2.0_Chr7g0221001, RcHm_v2.0_Chr7g0221011, RcHm_v2.0_Chr2g0088301, RcHm_v2.0_Chr1g0313111, RcHm_v2.0_Chr6g0298001, RcHm_v2.0_Chr6g0299421, RcHm_v2.0_Chr2g0135901, RcHm_v2.0_Chr6g0303711, RcHm_v2.0_Chr1g0351791, RcHm_v2.0_Chr2g0142831, RcHm_v2.0_Chr2g0098271, RcHm_v2.0_Chr4g0423621, RcHm_v2.0_Chr7g0199651, RcHm_v2.0_Chr7g0199691, RcHm_v2.0_Chr7g0199711, RcHm_v2.0_Chr7g0199731

This is the pathway superpathway of choline biosynthesis

Identifier: PWY-4762
Pathway class: Fatty Acid and Lipid Biosynthesis
Sub-pathways: choline biosynthesis III; choline biosynthesis I
Evidence in the reference record: curator inference

Summary (from the reference record of this pathway):
Summary from MetaCyc: Choline is a fundamental metabolite in plants because of its contribution to the synthesis of the membrane phospholipid phosphatidylcholine, which accounts for 40 to 60% of lipids in non-plastid plant membranes [PMID 12215503]. Choline is also a precursor for the formation of glycine betaine (glycine betaine biosynthesis III (plants)) in certain plants such as spinach, where this osmoprotectant is accumulated and confers also tolerance to salinity, drought, and other environmental stresses. In addition choline has been recognized as an essential nutrient for humans [PMID 11481443]. The choline biosynthetic pathway enables plants to decouple choline synthesis from lipid metabolism (Kennedy pathway - triacylglycerol biosynthesis) and provides them with the metabolic flexibility to adapt to environmental conditions where large and variable amounts of choline are beneficial for survival [PMID 11461929]. The first step in choline biosynthesis is the direct decarboxylation of serine to ethanolamine [PMID 11461929], which is catalyzed by a serine decarboxylase unique to plants [PMID 14634155]. Ethanolamine is widely recognized as the entrance compound to choline biosynthesis. The synthesis of choline from ethanolamine may take place at three parallel pathways, where three consecutive N-methylation steps are carried out either on free-bases, phospho-bases [PMID 10799484], phosphatidyl-bases [PMID 11481443] or a mixture of the latter. The biosynthesis of choline appears to be regulated by a feedback response of phosphocholine inhibiting its own synthesis by decreasing N-methyltransferase (PEAMT) activities involved in the pathway [PMID 10799484]. The activity of PEAMT was considerably increased when plants were exposed to salt stress [PMID 10799484] [PMID 12232019], which is consistent with the high demand for choline as osmoprotectant precursor in such plants. The release of choline from the different pathway levels is species-specific. Phosphocholine can either be directly dephosphorylated to release choline as observed in spinach [PMID 12232019] or incorporated into phosphatidylcholine with the subsequent release of choline, as in tobacco [PMID 10806254].
